# Solute transport > carrier-mediated transport > DMT superfamily > NST-TPT group > nucleotide sugar transporter (URGT/UXT)

Organism: Marchantia polymorpha
Source: MapMan bin assignment (MapMan store resource 538)

Genes assigned to this bin (3):
- mapoly0011s0147
- mapoly0024s0134
- mapoly0052s0010

Identifier: 24.2.1.1.3
Parent bin: Solute transport > carrier-mediated transport > DMT superfamily > NST-TPT group
